Organism: Chenopodium quinoa
Source: MapMan bin assignment (MapMan store resource 546)

Genes assigned to this bin (2):
- aur62011621-ra
- aur62016436-ra

MapMan bin: Protein translocation > nucleus > nuclear pore complex (NPC) > nuclear basket > nucleoporin (NUP50)
Identifier: 23.5.1.5.1
Parent bin: Protein translocation > nucleus > nuclear pore complex (NPC) > nuclear basket
